Pathway: Pentose and glucuronate interconversions - Streptomyces xanthophaeus
KEGG pathway sxt00040
Organism: Streptomyces xanthophaeus (Prokaryotes > Bacteria > Actinomycetota > Streptomyces)
Derived from the reference map by orthology, which does not show that the pathway is active here.
Class: Metabolism > Carbohydrate metabolism

Reactions:
- UDP-glucose <=> UDP-glucuronate. UDP-glucose + H2O + 2 NAD+ <=> UDP-glucuronate + 2 NADH + 2 H+ (R00286, EC 1.1.1.22). Catalysed by UDPglucose 6-dehydrogenase: rkpK (KPP03845_103161).
- D-Xylulose <=> D-Xylulose 5-phosphate. ATP + D-Xylulose <=> ADP + D-Xylulose 5-phosphate (R01639, EC 2.7.1.17). Catalysed by xylulokinase: xylB (KPP03845_102636).
- Pectin => Pectate. Pectin + n H2O <=> n Methanol + Pectate (R02362, EC 3.1.1.11). Catalysed by pectinesterase: pel (KPP03845_101329).
- D-Glucose 1-phosphate => UDP-glucose. UTP + D-Glucose 1-phosphate <=> Diphosphate + UDP-glucose (R00289, EC 2.7.7.9). Catalysed by UTP--glucose-1-phosphate uridylyltransferase: gtaB (KPP03845_103276).
- D-Ribulose 5-phosphate <=> D-Xylulose 5-phosphate (R01529, EC 5.1.3.1). Catalysed by ribulose-phosphate 3-epimerase: rpe (KPP03845_101707).
- L-Ribulose 5-phosphate <=> D-Xylulose 5-phosphate (R05850, EC 5.1.3.4). Catalysed by L-ribulose-5-phosphate 4-epimerase: otnC (KPP03845_200182).
